ISM2
Organism: Homo sapiens
Modification: phosphorylation
Evidence: text mining, prediction, high-throughput screens or automatic expansion of pathway diagrams; not curated as such by hand; the effect may be indirect
Protein name: Isthmin-2

Proteins and sites reported downstream:
PTK2: Tyr397 [Sparser; PMID 21544092]